FMN biosynthesis in Amblyomma cajennense

Class: Cofactor biosynthesis. Proteins placed by automatic annotation (unreviewed entries).

Sub-pathway: FMN from riboflavin (ATP route)
Step 1 of 1: riboflavin kinase (EC 2.7.1.26). Genes: A0A023FHF9
  riboflavin + ATP = FMN + ADP + H(+) [RHEA:14357]
